Organism: Flavobacterium xueshanense. Proteins placed by automatic annotation (unreviewed entries).

Sub-pathway: S-adenosyl-L-methionine from L-methionine
Step 1 of 1: methionine adenosyltransferase (EC 2.5.1.6). Genes: metK (SAMN04488131_10566, A0A1I2E4A0)
  L-methionine + ATP + H2O = S-adenosyl-L-methionine + phosphate + diphosphate [RHEA:21080]

Pathway: S-adenosyl-L-methionine biosynthesis (amino-acid biosynthesis) in Flavobacterium xueshanense.
